Lipoprotein biosynthesis (diacylglyceryl transfer) in Phytopseudomonas straminea

Class: Protein modification. Proteins placed by automatic annotation (unreviewed entries).

Member: phosphatidylglycerol--prolipoprotein diacylglyceryl transferase (EC 2.5.1.145). Genes: lgt (SAMN05216372_101541, A0A1I1RXI0)
  L-cysteinyl-[prolipoprotein] + a 1,2-diacyl-sn-glycero-3-phospho-(1'-sn-glycerol) = an S-1,2-diacyl-sn-glyceryl-L-cysteinyl-[prolipoprotein] + sn-glycerol 1-phosphate + H(+) [RHEA:56712]
